IMP biosynthesis via salvage pathway in Anaerocolumna cellulosilytica

Class: Purine metabolism. Proteins placed by automatic annotation (unreviewed entries).

Sub-pathway: IMP from hypoxanthine
Step 1 of 1: hypoxanthine phosphoribosyltransferase (EC 2.4.2.8). Genes: hpt (acsn021_02140, A0A6S6QZ09)
  IMP + diphosphate = hypoxanthine + 5-phospho-alpha-D-ribose 1-diphosphate [RHEA:17973]
  GMP + diphosphate = guanine + 5-phospho-alpha-D-ribose 1-diphosphate [RHEA:25424]
